Regulon: maker-scaffold02275-augustus-gene-0.16 targets (part 3 of 24)
Species: Castanea mollissima
Database: PlantRegMap

Genes with the motif in their promoter, continued:
snap_masked-scaffold05390-abinit-gene-0.5, augustus_masked-scaffold07272-abinit-gene-0.4, g14850, g49061, maker-scaffold06738-augustus-gene-0.17, g29262, maker-scaffold15096-snap-gene-0.10, g66386, g24230, g39633, g74359, g46065, snap_masked-scaffold03592-abinit-gene-0.13, g60494, maker-scaffold05317-snap-gene-0.17, g45813, g38433, maker-scaffold05438-augustus-gene-0.7, g52610, g18527, maker-scaffold20874-snap-gene-0.7, g27208, maker-scaffold00654-augustus-gene-0.42, g61400, maker-scaffold11986-augustus-gene-0.9,
snap_masked-scaffold08881-abinit-gene-0.8, g70039, maker-scaffold08699-augustus-gene-0.4, g34134, g26539, maker-scaffold05312-augustus-gene-0.10, maker-scaffold00340-snap-gene-0.44, g65284, maker-scaffold02469-augustus-gene-0.29, maker-scaffold19822-augustus-gene-0.2, maker-scaffold07766-augustus-gene-0.10, g50744, augustus_masked-scaffold01065-abinit-gene-0.12, g45272, augustus_masked-scaffold02541-abinit-gene-0.6, maker-scaffold03942-augustus-gene-0.12, snap_masked-scaffold16401-abinit-gene-0.3, g42955, g69429, g31730, g28837, snap_masked-scaffold03047-abinit-gene-0.10, g15960, augustus_masked-scaffold07123-abinit-gene-0.1, g41171,
maker-scaffold01583-snap-gene-0.22, snap_masked-scaffold03636-abinit-gene-0.19, g77706, g26218, g37139, g61730, g73084, g41573, g52022, g65270, g17349, g46792, g42103, g64559, g21803, augustus_masked-scaffold02028-abinit-gene-0.3, maker-scaffold12503-augustus-gene-0.3, g60310, g59700, maker-scaffold12416-snap-gene-0.10, g59781, g8170, maker-scaffold01397-augustus-gene-0.39, maker-scaffold11682-augustus-gene-0.11, maker-scaffold15157-augustus-gene-0.2,
g74435, g19085, g61493, g72659, maker-scaffold05435-augustus-gene-0.17, g53072, snap_masked-scaffold03450-abinit-gene-0.11, g66818, maker-scaffold00101-augustus-gene-0.31, g1600, g74752, g30771, g65823, g25633, g54122, g45706, g7896, g25992, g48159, g40557, g68401, maker-scaffold01905-augustus-gene-0.22, maker-scaffold02537-augustus-gene-0.11, snap_masked-scaffold00905-abinit-gene-0.24, g72267,
g28781, augustus_masked-scaffold00568-abinit-gene-0.3, g12281, maker-scaffold04206-snap-gene-0.32, g24722, g56153, g14902, g7368, g22391, g41331, g42383, g43917, g11104, maker-scaffold20357-snap-gene-0.4, augustus_masked-scaffold14824-abinit-gene-0.1, g11372, augustus_masked-scaffold02017-abinit-gene-0.6, g36201, g60787, g37318, g55588, g58773, augustus_masked-scaffold00325-abinit-gene-0.13, g19845, augustus_masked-scaffold02291-abinit-gene-0.0,
g56095, maker-scaffold16175-snap-gene-0.6, g5470, g26974, maker-scaffold09465-snap-gene-0.15, g33104, snap_masked-scaffold05200-abinit-gene-0.6, maker-scaffold03527-augustus-gene-0.19, g57140, maker-scaffold06588-augustus-gene-0.11, augustus_masked-scaffold05270-abinit-gene-0.3, g19112, maker-scaffold00717-snap-gene-0.43, g71109, g41311, g37711, g51531, maker-scaffold08762-augustus-gene-0.6, maker-scaffold00242-snap-gene-0.45, augustus_masked-scaffold11996-abinit-gene-0.1, augustus_masked-scaffold03974-abinit-gene-0.6, g12097, augustus_masked-scaffold00204-abinit-gene-0.6, g74149, maker-scaffold03016-augustus-gene-0.16,
snap_masked-scaffold31207-abinit-gene-0.2, g56769, maker-scaffold14140-snap-gene-0.8, maker-scaffold13141-augustus-gene-0.10, g37131, g56062, snap_masked-scaffold00751-abinit-gene-0.28, g9229, maker-scaffold01493-augustus-gene-0.33, g8703, g31228, augustus_masked-scaffold02670-abinit-gene-0.0, augustus_masked-scaffold07069-abinit-gene-0.2, augustus_masked-scaffold04388-abinit-gene-0.7, g60641, g10053, maker-scaffold04544-augustus-gene-0.12, g45407, maker-scaffold00856-snap-gene-0.41, maker-scaffold09638-snap-gene-0.11, augustus_masked-scaffold30045-abinit-gene-0.0, maker-scaffold07423-augustus-gene-0.3, g67866, g14779, g76913,
maker-scaffold04791-augustus-gene-0.13, g14893, maker-scaffold01941-snap-gene-0.29, augustus_masked-scaffold02196-abinit-gene-0.9, augustus_masked-scaffold09579-abinit-gene-0.3, snap_masked-scaffold00347-abinit-gene-0.16, g37084, snap_masked-scaffold00415-abinit-gene-0.15, g26089, maker-scaffold00602-snap-gene-0.59, g25059, g35205, maker-scaffold22171-snap-gene-0.3, g16510, maker-scaffold03853-snap-gene-0.27, g58235, g61835, g5630, snap_masked-scaffold05459-abinit-gene-0.13, g4488, g60814, maker-scaffold01585-snap-gene-0.29, augustus_masked-scaffold00280-abinit-gene-0.8, g16631, maker-scaffold01895-augustus-gene-0.19,
maker-scaffold00287-augustus-gene-1.19, g34065, augustus_masked-scaffold03543-abinit-gene-0.1, g21583, maker-scaffold02164-snap-gene-0.14, g38060, maker-scaffold06013-augustus-gene-0.14, g41974, g9765, maker-scaffold00050-snap-gene-1.60, maker-scaffold25229-snap-gene-0.4, maker-scaffold08052-augustus-gene-0.5, g41637, g49768, g30590, g43833, maker-scaffold01533-augustus-gene-0.32, g7975, g51992, g14544, g44464, maker-scaffold01944-snap-gene-0.22, maker-scaffold02392-snap-gene-0.27, g67185, g41737,
g17878, g15650, maker-scaffold00047-snap-gene-0.23, g59901, g40598, maker-scaffold19990-snap-gene-0.5, augustus_masked-scaffold04773-abinit-gene-0.2, snap_masked-scaffold12839-abinit-gene-0.7, maker-scaffold03531-augustus-gene-0.21, g49213, maker-scaffold01472-augustus-gene-0.41, g71795, g34171, g58175, g46043, g1163, augustus_masked-scaffold10239-abinit-gene-0.2, augustus_masked-scaffold06496-abinit-gene-0.1, g65609, augustus_masked-scaffold00210-abinit-gene-1.0, g1025, g39447, maker-scaffold05202-snap-gene-0.11, g49605, maker-scaffold07784-snap-gene-0.10,
g1220, g33292, g10875, g3883, g39226, g20774, g46891, g1683, maker-scaffold00306-augustus-gene-1.14, g21517, maker-scaffold05190-snap-gene-0.18, g46484, g6260, maker-scaffold04969-snap-gene-0.20, maker-scaffold04754-augustus-gene-0.13, snap_masked-scaffold00922-abinit-gene-0.24, g16325, g77044, g8238, snap_masked-scaffold06805-abinit-gene-0.3, maker-scaffold09456-snap-gene-0.9, g20467, augustus_masked-scaffold05304-abinit-gene-0.0, g60224, maker-scaffold07806-snap-gene-0.12,
g64724, g61634, g63902, maker-scaffold18125-snap-gene-0.2, g12993, maker-scaffold00616-snap-gene-0.51, maker-scaffold00515-augustus-gene-0.22, augustus_masked-scaffold01420-abinit-gene-0.11, snap_masked-scaffold10547-abinit-gene-0.3, g55837, maker-scaffold03279-augustus-gene-0.19, g52714, augustus_masked-scaffold25591-abinit-gene-0.0, g783, maker-scaffold06558-snap-gene-0.14, augustus_masked-scaffold00311-abinit-gene-0.8, g71766, g36698, g13220, g35999, g26693, g26160, g48214, g59719, g39835,
g54073, maker-scaffold06677-augustus-gene-0.18, augustus_masked-scaffold13359-abinit-gene-0.1, g62082, g57588, g28720, augustus_masked-scaffold00437-abinit-gene-0.8, g19560, g28069, augustus_masked-scaffold01671-abinit-gene-0.2, g31092, g10040, snap_masked-scaffold06587-abinit-gene-0.8, g28767, augustus_masked-scaffold02691-abinit-gene-0.7, maker-scaffold03693-augustus-gene-0.12, maker-scaffold07336-augustus-gene-0.8, g2629, g21970, augustus_masked-scaffold02268-abinit-gene-0.4, augustus_masked-scaffold06226-abinit-gene-0.3, g5760, g44497, maker-scaffold13112-augustus-gene-0.3, augustus_masked-scaffold08759-abinit-gene-0.2,
g22736, augustus_masked-scaffold05711-abinit-gene-0.4, maker-scaffold02285-augustus-gene-0.24, g70787, g37756, g27475, g33835, g14912, g40500, maker-scaffold10487-snap-gene-0.4, maker-scaffold21710-snap-gene-0.5, augustus_masked-scaffold04468-abinit-gene-0.6, g45981, g2529, g3985, g28364, g31736, g48022, maker-scaffold00369-snap-gene-0.30, g1283, maker-scaffold02648-snap-gene-0.14, maker-scaffold02367-augustus-gene-0.20, g44330, maker-scaffold08224-snap-gene-0.13, g32737,
augustus_masked-scaffold00251-abinit-gene-0.3, g52609, maker-scaffold01069-snap-gene-0.34, g20273, g50104, g39710, snap_masked-scaffold38087-abinit-gene-0.1, g40497, g43420, g9525, g20108, g50980, maker-scaffold01448-snap-gene-0.26, g9280, maker-scaffold00526-snap-gene-0.42, maker-scaffold01846-snap-gene-0.48, g2494, g7026, augustus_masked-scaffold03740-abinit-gene-0.1, g73948, maker-scaffold00712-snap-gene-0.47, g42204, g33685, g64829, augustus_masked-scaffold00132-abinit-gene-0.12,
g26467, g6432, g19857, g59068, maker-scaffold02900-augustus-gene-0.20, g6134, maker-scaffold10923-snap-gene-0.7, g48591, g38188, g47972, g32481, g59230, g8649, g36972, maker-scaffold11977-snap-gene-0.9, g54417, g52682, g19459, maker-scaffold11928-augustus-gene-0.6, maker-scaffold00985-augustus-gene-0.41, g1900, g78378, g44267, snap_masked-scaffold37376-abinit-gene-0.1, g32738,
g35656, snap_masked-scaffold17765-abinit-gene-0.3, g24386, g63250, g13969, maker-scaffold00287-snap-gene-0.44, maker-scaffold08561-snap-gene-0.12, snap_masked-scaffold26412-abinit-gene-0.1, maker-scaffold04581-augustus-gene-0.9, g50700, g61667, g77748, g6831, maker-scaffold01062-snap-gene-0.41, g18951, g33164, g74965, g55134, g59011, g43000, g28237, g61915, g13385, augustus_masked-scaffold01839-abinit-gene-0.4, snap_masked-scaffold03734-abinit-gene-0.15,
g61144, g73040, augustus_masked-scaffold16878-abinit-gene-0.0, g55258, maker-scaffold01628-augustus-gene-0.26, g57243, g6992, g13761, g36985, maker-scaffold05232-augustus-gene-0.16, maker-scaffold09015-augustus-gene-0.10, g75383, g31369, g25893, augustus_masked-scaffold01244-abinit-gene-0.15, g20759, maker-scaffold16064-snap-gene-0.4, maker-scaffold15860-snap-gene-0.5, g10825, g56487, augustus_masked-scaffold05615-abinit-gene-0.3, augustus_masked-scaffold01775-abinit-gene-0.7, maker-scaffold00078-augustus-gene-1.46, g43269, maker-scaffold04209-augustus-gene-0.16,
augustus_masked-scaffold02947-abinit-gene-0.7, g40305, g11615, g59368, g11333, augustus_masked-scaffold36235-abinit-gene-0.0, g38001, g25309, g741, maker-scaffold00293-augustus-gene-1.10, g62592, maker-scaffold00024-augustus-gene-1.50, maker-scaffold05038-snap-gene-0.15, g15540, maker-scaffold06318-snap-gene-0.15, g59171, maker-scaffold04325-augustus-gene-0.6, maker-scaffold03831-snap-gene-0.19, g49162, g28502, g17859, maker-scaffold28358-augustus-gene-0.0, g15806, g2518, g11884,
g9935, maker-scaffold08595-snap-gene-0.12, maker-scaffold10726-snap-gene-0.12, maker-scaffold08233-snap-gene-0.12, g73705, g60997, augustus_masked-scaffold12254-abinit-gene-0.0, g39489, maker-scaffold00730-augustus-gene-0.36, g23692, g14426, maker-scaffold06900-augustus-gene-0.12, maker-scaffold00173-augustus-gene-1.20, g47180, g35718, maker-scaffold02957-snap-gene-0.21, g46872, g55519, maker-scaffold08635-snap-gene-0.10, g24588, g22645, maker-scaffold04625-augustus-gene-0.19, maker-scaffold01911-snap-gene-0.31, g56637, maker-scaffold00044-snap-gene-0.47,
g63880, g2746, g32293, g68498, g51197, g43444, g46767, g40256, g33216, maker-scaffold05499-snap-gene-0.18, g53450, g5941, g19775, g26321, g57320, g31545, maker-scaffold05245-snap-gene-0.13, g1243, g51281, snap_masked-scaffold06697-abinit-gene-0.4, g18219, g11175, g23291, g7663, g66038,
snap_masked-scaffold04430-abinit-gene-0.8, g22438, maker-scaffold17792-snap-gene-0.5, g28614, g26361, g70583, g12766, g12579, maker-scaffold02544-augustus-gene-0.20, g64437, g3221, g72593, g62063, g1052, g2957, augustus_masked-scaffold10641-abinit-gene-0.1, maker-scaffold18589-augustus-gene-0.2, maker-scaffold00894-snap-gene-0.38, g40369, g18119, maker-scaffold07101-snap-gene-0.17, g69779, g12909, g20233, augustus_masked-scaffold10361-abinit-gene-0.2,
g1695, g70107, g11400, g59718, maker-scaffold01597-snap-gene-0.51, augustus_masked-scaffold00204-abinit-gene-0.0, g11095, g29149, g1703, g13555, maker-scaffold07235-augustus-gene-0.8, maker-scaffold03564-snap-gene-0.18, g39700, augustus_masked-scaffold08400-abinit-gene-0.1, g56157, g11805, g26603, g17725, g52848, g9152, g44835, g15690, g57255, augustus_masked-scaffold07666-abinit-gene-0.3, g51487,
g8182, maker-scaffold12535-snap-gene-0.10, maker-scaffold05068-snap-gene-0.11, g156, maker-scaffold05654-snap-gene-0.14, g62686, g18189, g62394, g51796, g12387, g5007, g52892, g8348, g4579, g40099, maker-scaffold27772-augustus-gene-0.0, g57498, g17049, g17512, g112, maker-scaffold00451-augustus-gene-0.27, g15706, g25498, maker-scaffold03228-snap-gene-0.26, g20489,
g13424, g26847, g47334, g28067, maker-scaffold04876-snap-gene-0.25, g66927, g33339, g37757, augustus_masked-scaffold00877-abinit-gene-0.3, g67616, g14450, augustus_masked-scaffold01349-abinit-gene-0.4, g39878, g59932, maker-scaffold28713-snap-gene-0.2, g33961, g43068, g5797, maker-scaffold00151-snap-gene-1.18, g53397, augustus_masked-scaffold17175-abinit-gene-0.1, g22028, g61312, g12829, augustus_masked-scaffold13639-abinit-gene-0.1,
g52008, g1091, augustus_masked-scaffold19034-abinit-gene-0.1, g10728, g26781, maker-scaffold08708-snap-gene-0.9, g17001, maker-scaffold08624-snap-gene-0.15, g78275, g17180, g55688, g6459, g45824, g40843, maker-scaffold00515-augustus-gene-0.23, snap_masked-scaffold08387-abinit-gene-0.6, maker-scaffold05333-snap-gene-0.22, g74144, g10499, g71448, maker-scaffold02228-snap-gene-0.40, g7607, g30204, g8529, g51452,
maker-scaffold02637-snap-gene-0.11, g62898, maker-scaffold00210-snap-gene-1.24, g49716, g22978, maker-scaffold07847-augustus-gene-0.7, augustus_masked-scaffold01452-abinit-gene-0.7, g63794, g63912, g40410, augustus_masked-scaffold03802-abinit-gene-0.8, g45558, maker-scaffold06857-snap-gene-0.21, g25331, augustus_masked-scaffold06933-abinit-gene-0.0, g4223, g12957, g65387, maker-scaffold21231-augustus-gene-0.4, g50149, g48145, maker-scaffold01974-snap-gene-0.21, g27001, g41359, g55753,
g40916, maker-scaffold06895-snap-gene-0.19, g24195, augustus_masked-scaffold10851-abinit-gene-0.3, g62790, g50740, g11964, g50151, g19405, maker-scaffold00988-augustus-gene-0.35, augustus_masked-scaffold09379-abinit-gene-0.4, augustus_masked-scaffold01900-abinit-gene-0.15, g44168, g49574, augustus_masked-scaffold06431-abinit-gene-0.1, augustus_masked-scaffold13058-abinit-gene-0.0, g6034, snap_masked-scaffold00451-abinit-gene-0.19, augustus_masked-scaffold12895-abinit-gene-0.1, g57120, g46336, g24237, g54127, maker-scaffold00352-augustus-gene-1.21, g24564,
g21452, maker-scaffold02325-snap-gene-0.32, g77033, g35369, maker-scaffold00476-augustus-gene-0.35, maker-scaffold11960-snap-gene-0.6, maker-scaffold00213-snap-gene-0.40, g37055, maker-scaffold02581-augustus-gene-0.30, maker-scaffold05652-augustus-gene-0.16, augustus_masked-scaffold12062-abinit-gene-0.3, maker-scaffold00326-snap-gene-0.39, g45483, g72521, augustus_masked-scaffold02015-abinit-gene-0.4, g60936, g32747, g32424, maker-scaffold00212-snap-gene-1.32, augustus_masked-scaffold07470-abinit-gene-0.2, g64423, g12218, g31745, g11065, maker-scaffold01946-snap-gene-0.45,
g30353, g2019, g77681, maker-scaffold02363-augustus-gene-0.25, g68525, g66232, g5398, g51004, g53403, maker-scaffold03679-snap-gene-0.21, g38620, g73155, augustus_masked-scaffold17328-abinit-gene-0.1, g10546, augustus_masked-scaffold03898-abinit-gene-0.3, maker-scaffold06625-snap-gene-0.9, g68680, augustus_masked-scaffold27812-abinit-gene-0.0, g7325, g19051, g19842, maker-scaffold01765-snap-gene-0.39, augustus_masked-scaffold00111-abinit-gene-1.1, g17074, g60929,
g23246, g25955, g67181, augustus_masked-scaffold00003-abinit-gene-0.6, maker-scaffold01338-snap-gene-0.40, maker-scaffold00463-snap-gene-0.34, snap_masked-scaffold06946-abinit-gene-0.2, maker-scaffold04829-augustus-gene-0.14, maker-scaffold11028-augustus-gene-0.4, g55499, g11354, augustus_masked-scaffold16805-abinit-gene-0.0, maker-scaffold04212-snap-gene-0.28, g42319, g58954, g51345, g60901, maker-scaffold00257-snap-gene-0.43, maker-scaffold18933-augustus-gene-0.4, augustus_masked-scaffold10212-abinit-gene-0.0, g68945, g19675, maker-scaffold01130-augustus-gene-0.30, g19225, augustus_masked-scaffold00237-abinit-gene-0.0,
g54242, augustus_masked-scaffold10501-abinit-gene-0.0, g2296, g60910, g21474, maker-scaffold15272-snap-gene-0.5, snap_masked-scaffold16595-abinit-gene-0.3, g62136, g4013, g69695, snap_masked-scaffold06776-abinit-gene-0.7, maker-scaffold12898-augustus-gene-0.7, g20437, g67066, g64383, maker-scaffold01409-augustus-gene-0.40, g34852, g60845, g7044, g29575, maker-scaffold01516-snap-gene-0.33, g19219, g30113, augustus_masked-scaffold00164-abinit-gene-1.2, maker-scaffold25399-snap-gene-0.2,
g58268, g52821, maker-scaffold05084-augustus-gene-0.12, augustus_masked-scaffold10367-abinit-gene-0.0, g50185, g45125, maker-scaffold04903-snap-gene-0.20, g41090, maker-scaffold06835-snap-gene-0.20, maker-scaffold22960-augustus-gene-0.2, g42879, g64403, maker-scaffold09612-augustus-gene-0.3, g42131, augustus_masked-scaffold00649-abinit-gene-0.14, maker-scaffold05711-snap-gene-0.19, g35343, maker-scaffold00376-augustus-gene-0.24, g21328, maker-scaffold03061-augustus-gene-0.19, g74684, g27210, g71427, augustus_masked-scaffold09533-abinit-gene-0.3, maker-scaffold09231-augustus-gene-0.11,
g23896, augustus_masked-scaffold03755-abinit-gene-0.1, g65172, g40803, augustus_masked-scaffold00355-abinit-gene-1.1, g52783, g519, g58295, g2976, maker-scaffold05327-snap-gene-0.14, g61822, g10979, g58593, maker-scaffold03950-augustus-gene-0.22, maker-scaffold06077-snap-gene-0.14, g74458, g39981, g52160, g54945, g17529, g9496, g35058, g13577, g59906, g30754,
g59974, maker-scaffold00396-augustus-gene-0.31, augustus_masked-scaffold27429-abinit-gene-0.0, augustus_masked-scaffold04789-abinit-gene-0.0, g10481, g32009, maker-scaffold04977-snap-gene-0.17, g65701, g74309, maker-scaffold03093-snap-gene-0.15, g28744, g38938, g23920, maker-scaffold04715-augustus-gene-0.7, maker-scaffold01471-snap-gene-0.19, g11302, maker-scaffold02388-snap-gene-0.30, snap_masked-scaffold16167-abinit-gene-0.6, g12977, maker-scaffold08224-snap-gene-0.16, maker-scaffold00814-snap-gene-0.37, maker-scaffold06716-augustus-gene-0.9, g12272, g66333, g51278,
maker-scaffold01282-augustus-gene-0.46, g12537, maker-scaffold18892-augustus-gene-0.4, g49801, maker-scaffold01935-augustus-gene-0.25, maker-scaffold02032-augustus-gene-0.13, augustus_masked-scaffold02371-abinit-gene-0.0, g67133, g12180, augustus_masked-scaffold15730-abinit-gene-0.0, maker-scaffold03205-snap-gene-0.28, g44673, g27774, g20870, g42895, g70117, g4594, g6144, g52969, g55962, g17675, g33929, maker-scaffold12282-snap-gene-0.11, maker-scaffold21625-snap-gene-0.5, maker-scaffold00251-snap-gene-1.26,
maker-scaffold00083-augustus-gene-0.30, g59195, maker-scaffold07316-augustus-gene-0.12, g77485, maker-scaffold00205-snap-gene-0.29, maker-scaffold01789-snap-gene-0.37, g24870, g52459, g19316, g21835, g21344, g70702, maker-scaffold00612-augustus-gene-0.41, g14725, augustus_masked-scaffold05705-abinit-gene-0.3, augustus_masked-scaffold08095-abinit-gene-0.0, maker-scaffold03857-augustus-gene-0.22, g44435, g22669, g43195, g11660, g18961, maker-scaffold07605-snap-gene-0.12, g46161, g14658,
g55329, g18886, g37165, snap_masked-scaffold07359-abinit-gene-0.6, snap_masked-scaffold00731-abinit-gene-0.17, g43353, g24286, g7263, maker-scaffold10447-augustus-gene-0.11, g35743, g70527, g2407, g588, maker-scaffold06177-snap-gene-0.11, g33071, maker-scaffold01357-augustus-gene-0.46, g23410, g51953, g67259, g40367, maker-scaffold08166-augustus-gene-0.8, g36473, g53505, snap_masked-scaffold03454-abinit-gene-0.15, g74033,
maker-scaffold05100-snap-gene-0.17, g3009, augustus_masked-scaffold07702-abinit-gene-0.5, maker-scaffold15767-snap-gene-0.8, maker-scaffold03098-augustus-gene-0.21, maker-scaffold10327-snap-gene-0.10, maker-scaffold01234-augustus-gene-0.31, g37025, snap_masked-scaffold03468-abinit-gene-0.20, maker-scaffold23873-snap-gene-0.3, g62034, g64629, maker-scaffold02125-augustus-gene-0.24, augustus_masked-scaffold02429-abinit-gene-0.10, augustus_masked-scaffold00234-abinit-gene-0.0, maker-scaffold02169-augustus-gene-0.32, maker-scaffold07207-snap-gene-0.10, maker-scaffold03587-augustus-gene-0.14, g54447, g25891, maker-scaffold06512-snap-gene-0.15, snap_masked-scaffold13524-abinit-gene-0.2, maker-scaffold05467-augustus-gene-0.15, augustus_masked-scaffold00016-abinit-gene-2.0, augustus_masked-scaffold00074-abinit-gene-1.13,
g45126, g11912, g28319, g71957, g38242, g46649, snap_masked-scaffold23102-abinit-gene-0.1, maker-scaffold17003-augustus-gene-0.2, g60441, g66063, g39632, g7061, g50652, g59543, g5864, g31944, g15284, g17718, g13083, maker-scaffold08386-augustus-gene-0.7, snap_masked-scaffold00386-abinit-gene-0.14, augustus_masked-scaffold13276-abinit-gene-0.0, maker-scaffold03338-augustus-gene-0.16, maker-scaffold05774-augustus-gene-0.11, g59183,
maker-scaffold00568-snap-gene-0.19, g64784, augustus_masked-scaffold07875-abinit-gene-0.1, augustus_masked-scaffold05466-abinit-gene-0.1, g49140, maker-scaffold00120-snap-gene-0.27, g47564, augustus_masked-scaffold00438-abinit-gene-1.2, g68522, maker-scaffold01617-augustus-gene-0.21, g69129, snap_masked-scaffold06249-abinit-gene-0.9, g27368, augustus_masked-scaffold04381-abinit-gene-0.4, maker-scaffold07444-snap-gene-0.12, augustus_masked-scaffold08801-abinit-gene-0.0, g32090, g19021, g27233, g34644, maker-scaffold05713-augustus-gene-0.13, g17464, g50394, g44483, maker-scaffold07343-snap-gene-0.17,
maker-scaffold00334-augustus-gene-0.43, g9595, g28742, g29513, g49014, g27701, maker-scaffold12629-augustus-gene-0.4, augustus_masked-scaffold03307-abinit-gene-0.6, g49442, g4239, g57603, maker-scaffold05153-augustus-gene-0.11, augustus_masked-scaffold00403-abinit-gene-0.0, maker-scaffold00765-snap-gene-0.28, g29060, g3136, g67091, g35075, g37539, g39488, g38395, augustus_masked-scaffold00081-abinit-gene-1.0, augustus_masked-scaffold00033-abinit-gene-1.1, g39075, g28833,
g42847, augustus_masked-scaffold02105-abinit-gene-0.8, maker-scaffold17602-augustus-gene-0.4, g29012, g46912, g22801, g65651, g40013, augustus_masked-scaffold05348-abinit-gene-0.0, g55922, augustus_masked-scaffold00158-abinit-gene-1.2, maker-scaffold02385-augustus-gene-0.18, g21170, g50723, g32040, snap_masked-scaffold15757-abinit-gene-0.3, maker-scaffold06757-snap-gene-0.9, g20643, g23728, maker-scaffold02569-augustus-gene-0.18, g30833, augustus_masked-scaffold08861-abinit-gene-0.1, g65200, g32092, maker-scaffold03851-augustus-gene-0.22,
maker-scaffold00297-snap-gene-1.22, augustus_masked-scaffold02068-abinit-gene-0.0, augustus_masked-scaffold12617-abinit-gene-0.1, g11646, g17122, g64251, g34707, maker-scaffold00948-snap-gene-0.47, g40766, g21325, g9991, snap_masked-scaffold12396-abinit-gene-0.5, g30641, g38490, g51712, maker-scaffold03535-snap-gene-0.27, g57074, g419, maker-scaffold06942-augustus-gene-0.11, g59360, g76946, g41866, g4544, g38226, maker-scaffold12532-augustus-gene-0.3,
g40601, g66180, g54019, maker-scaffold02816-augustus-gene-0.19, g28530, g31558, maker-scaffold02509-augustus-gene-0.21, g57968, g32307, g29483, maker-scaffold12528-snap-gene-0.10, g7926, g24496, maker-scaffold11321-snap-gene-0.6, g62478, g55969, g69680, maker-scaffold13055-augustus-gene-0.7, maker-scaffold01176-snap-gene-0.40, g7597, augustus_masked-scaffold00271-abinit-gene-1.3, g78322, g11075, g3916, augustus_masked-scaffold07482-abinit-gene-0.0,
g43006, maker-scaffold00623-augustus-gene-0.33, g18462, g16547, g22067, maker-scaffold10122-augustus-gene-0.2, g37373, maker-scaffold17553-augustus-gene-0.2, maker-scaffold02141-snap-gene-0.26, g54045, g54643, g67417, maker-scaffold05695-snap-gene-0.5, g12942, augustus_masked-scaffold09723-abinit-gene-0.0, g29652, g70294, g3220, g57119, snap_masked-scaffold22010-abinit-gene-0.3, maker-scaffold13555-augustus-gene-0.6, maker-scaffold00491-snap-gene-0.44, g67348, g20636, g31923,
g68958, g22664, maker-scaffold35222-augustus-gene-0.0, maker-scaffold00066-snap-gene-0.53, g17331, g32613, g39645, maker-scaffold00681-snap-gene-0.20, augustus_masked-scaffold06321-abinit-gene-0.6, g75124, g8659, g42735, maker-scaffold23525-augustus-gene-0.3, g59500, g35576, maker-scaffold02531-snap-gene-0.22, g17201, g42774, g69302, g40770, g42144, g14012, g57177, g22674, g13648,
g14688, maker-scaffold05284-snap-gene-0.19, g17183, g23838, g8300, g37985, maker-scaffold01263-augustus-gene-0.28, augustus_masked-scaffold05527-abinit-gene-0.3, g45156, maker-scaffold03712-snap-gene-0.21, augustus_masked-scaffold05201-abinit-gene-0.1, g12494, g8194, g6704, g53044, g39449, snap_masked-scaffold29845-abinit-gene-0.2, snap_masked-scaffold05848-abinit-gene-0.10, maker-scaffold03816-snap-gene-0.31, g55102, g52127, g54483, maker-scaffold03081-snap-gene-0.18, g39896, augustus_masked-scaffold03793-abinit-gene-0.0,
g60907, augustus_masked-scaffold07993-abinit-gene-0.1, maker-scaffold04676-augustus-gene-0.13, maker-scaffold00362-snap-gene-1.11, g5018, g65840, g67836, g70752, augustus_masked-scaffold03544-abinit-gene-0.4, g49279, maker-scaffold08738-snap-gene-0.8, g15576, augustus_masked-scaffold07856-abinit-gene-0.0, augustus_masked-scaffold00613-abinit-gene-0.2, maker-scaffold03647-augustus-gene-0.25, augustus_masked-scaffold07328-abinit-gene-0.1, g19190, g32238, g11604, g79915, g4737, g44516, g18668, g33896, g51987,
snap_masked-scaffold12760-abinit-gene-0.10, g69794, g62797, maker-scaffold02707-augustus-gene-0.23, maker-scaffold00711-snap-gene-0.31, snap_masked-scaffold11408-abinit-gene-0.2, g70482, maker-scaffold02154-augustus-gene-0.21, g44318, g6690, g59347, g63650, augustus_masked-scaffold18289-abinit-gene-0.0, augustus_masked-scaffold00499-abinit-gene-1.5, maker-scaffold09854-augustus-gene-0.9, snap_masked-scaffold08229-abinit-gene-0.7, snap_masked-scaffold34832-abinit-gene-0.0, g29584, g49853, g39422, maker-scaffold01097-augustus-gene-0.37, snap_masked-scaffold22074-abinit-gene-0.4, maker-scaffold19425-snap-gene-0.4, g20658, maker-scaffold06295-snap-gene-0.12,
g45526, g38763, g5647, maker-scaffold00342-snap-gene-0.30, g779, maker-scaffold07828-augustus-gene-0.15, snap_masked-scaffold00404-abinit-gene-0.26, maker-scaffold00694-augustus-gene-0.56, g21584, g15662, snap_masked-scaffold08869-abinit-gene-0.6, g15861, g16269, g66710, maker-scaffold03375-augustus-gene-0.12, g66532, g73773, g23766, g25695, g33452, snap_masked-scaffold01047-abinit-gene-0.17, g37295, maker-scaffold01377-snap-gene-0.34, snap_masked-scaffold01535-abinit-gene-0.26, maker-scaffold02856-augustus-gene-0.15,
augustus_masked-scaffold06301-abinit-gene-0.4, g41113, g3351, snap_masked-scaffold34113-abinit-gene-0.1, g22161, g10183, g23895, g68230, maker-scaffold04000-augustus-gene-0.17, maker-scaffold01314-snap-gene-0.32, maker-scaffold16089-augustus-gene-0.4, g68259, maker-scaffold02308-augustus-gene-0.26, maker-scaffold03899-augustus-gene-0.19, g35452, g70445, g56998, maker-scaffold10055-augustus-gene-0.8, g3089, g4673, snap_masked-scaffold01252-abinit-gene-0.14, g67829, g772, maker-scaffold01214-augustus-gene-0.37, g55948
